Organism: Oropetium thomaeum
Source: PlantRegMap
Method: promoter motif matches that lie in conserved elements or pass the FunTFBS conservation filter

Targets with a functional binding site (FunTFBS) (16):
Oropetium_20150105_00170, Oropetium_20150105_00495, Oropetium_20150105_01528, Oropetium_20150105_01657, Oropetium_20150105_04994, Oropetium_20150105_06358, Oropetium_20150105_07810, Oropetium_20150105_09087, Oropetium_20150105_14655, Oropetium_20150105_14898, Oropetium_20150105_17991, Oropetium_20150105_20382, Oropetium_20150105_21059, Oropetium_20150105_21060, Oropetium_20150105_25035, Oropetium_20150105_26021

Targets with a motif in a conserved element (93):
Oropetium_20150105_20186, Oropetium_20150105_22666, Oropetium_20150105_01032, Oropetium_20150105_26323, Oropetium_20150105_15452, Oropetium_20150105_19372, Oropetium_20150105_28253, Oropetium_20150105_19150, Oropetium_20150105_09626, Oropetium_20150105_23882, Oropetium_20150105_12537, Oropetium_20150105_05718, Oropetium_20150105_27905, Oropetium_20150105_18483, Oropetium_20150105_25026, Oropetium_20150105_25075, Oropetium_20150105_02492, Oropetium_20150105_05853, Oropetium_20150105_17479, Oropetium_20150105_22049, Oropetium_20150105_27374, Oropetium_20150105_06896, Oropetium_20150105_05338, Oropetium_20150105_08158, Oropetium_20150105_27937,
Oropetium_20150105_03916, Oropetium_20150105_07335, Oropetium_20150105_11148, Oropetium_20150105_12715, Oropetium_20150105_14930, Oropetium_20150105_03917, Oropetium_20150105_27681, Oropetium_20150105_11333, Oropetium_20150105_08155, Oropetium_20150105_01031, Oropetium_20150105_13131, Oropetium_20150105_07152, Oropetium_20150105_14269, Oropetium_20150105_21796, Oropetium_20150105_06454, Oropetium_20150105_12186, Oropetium_20150105_21912, Oropetium_20150105_06326, Oropetium_20150105_07627, Oropetium_20150105_23236, Oropetium_20150105_08684, Oropetium_20150105_12508, Oropetium_20150105_06669, Oropetium_20150105_13494, Oropetium_20150105_10847,
Oropetium_20150105_07153, Oropetium_20150105_12505, Oropetium_20150105_11332, Oropetium_20150105_15287, Oropetium_20150105_17185, Oropetium_20150105_02854, Oropetium_20150105_23192, Oropetium_20150105_17508, Oropetium_20150105_03190, Oropetium_20150105_16269, Oropetium_20150105_03166, Oropetium_20150105_18237, Oropetium_20150105_16361, Oropetium_20150105_07668, Oropetium_20150105_24298, Oropetium_20150105_12920, Oropetium_20150105_26449, Oropetium_20150105_25076, Oropetium_20150105_00854, Oropetium_20150105_28015, Oropetium_20150105_11197, Oropetium_20150105_09950, Oropetium_20150105_17575, Oropetium_20150105_24037, Oropetium_20150105_19780,
Oropetium_20150105_21347, Oropetium_20150105_06327, Oropetium_20150105_20187, Oropetium_20150105_25403, Oropetium_20150105_17887, Oropetium_20150105_05017, Oropetium_20150105_15850, Oropetium_20150105_19661, Oropetium_20150105_00237, Oropetium_20150105_13493, Oropetium_20150105_16360, Oropetium_20150105_02892, Oropetium_20150105_21921, Oropetium_20150105_05182, Oropetium_20150105_19420, Oropetium_20150105_11540, Oropetium_20150105_08939, Oropetium_20150105_09229

Regulon: Oropetium_20150105_03850 targets
